Organism: Mycolicibacterium psychrotolerans. Proteins placed by automatic annotation (unreviewed entries).

Sub-pathway: chorismate from D-erythrose 4-phosphate and phosphoenolpyruvate
Step 1 of 7: 3-deoxy-7-phosphoheptulonate synthase (EC 2.5.1.54). Genes: aroG (MPSYJ_31210, A0A7I7MCU3)
  D-erythrose 4-phosphate + phosphoenolpyruvate + H2O = 7-phospho-2-dehydro-3-deoxy-D-arabino-heptonate + phosphate [RHEA:14717]
Step 2 of 7: 3-dehydroquinate synthase (EC 4.2.3.4). Genes: aroB_2 (MPSYJ_40370, A0A7I7MEV6)
  7-phospho-2-dehydro-3-deoxy-D-arabino-heptonate = 3-dehydroquinate + phosphate [RHEA:21968]
Step 3 of 7: 3-dehydroquinate dehydratase (EC 4.2.1.10). Genes: aroQ (MPSYJ_49070, A0A7I7MH62)
  3-dehydroquinate = 3-dehydroshikimate + H2O [RHEA:21096]
Step 5 of 7: shikimate kinase (EC 2.7.1.71). Genes: aroK_2 (MPSYJ_40380, A0A7I7MFL9)
  shikimate + ATP = 3-phosphoshikimate + ADP + H(+) [RHEA:13121]
Step 6 of 7: 3-phosphoshikimate 1-carboxyvinyltransferase (EC 2.5.1.19). Genes: aroA (MPSYJ_49320, A0A7I7MGK0)
  3-phosphoshikimate + phosphoenolpyruvate = 5-O-(1-carboxyvinyl)-3-phosphoshikimate + phosphate [RHEA:21256]
Step 7 of 7: chorismate synthase (EC 4.2.3.5). Genes: aroC (MPSYJ_40390, A0A7I7MEG3)
  5-O-(1-carboxyvinyl)-3-phosphoshikimate = chorismate + phosphate [RHEA:21020]

Pathway: chorismate biosynthesis (metabolic intermediate biosynthesis) in Mycolicibacterium psychrotolerans.
